# Carubv10023503m.g targets

Organism: Capsella rubella
Source: PlantRegMap
Method: promoter motif matches that lie in conserved elements or pass the FunTFBS conservation filter

Targets with a functional binding site (FunTFBS) (18):
Carubv10010655m.g, Carubv10014526m.g, Carubv10005477m.g, Carubv10010464m.g, Carubv10012323m.g, Carubv10015761m.g, Carubv10025704m.g, Carubv10024316m.g, Carubv10014462m.g, Carubv10003823m.g, Carubv10001782m.g, Carubv10014082m.g, Carubv10005096m.g, Carubv10002659m.g, Carubv10016101m.g, Carubv10015342m.g, Carubv10025299m.g, Carubv10015626m.g

Targets with a motif in a conserved element (123):
Carubv10000177m.g, Carubv10000364m.g, Carubv10000556m.g, Carubv10000563m.g, Carubv10001139m.g, Carubv10001192m.g, Carubv10001373m.g, Carubv10001538m.g, Carubv10001788m.g, Carubv10001856m.g, Carubv10002343m.g, Carubv10002920m.g, Carubv10003175m.g, Carubv10003211m.g, Carubv10003314m.g, Carubv10003360m.g, Carubv10003388m.g, Carubv10003645m.g, Carubv10003741m.g, Carubv10003918m.g, Carubv10004347m.g, Carubv10005137m.g, Carubv10005330m.g, Carubv10005530m.g, Carubv10005646m.g,
Carubv10005664m.g, Carubv10005807m.g, Carubv10006233m.g, Carubv10006394m.g, Carubv10006425m.g, Carubv10006447m.g, Carubv10006457m.g, Carubv10006593m.g, Carubv10006688m.g, Carubv10006702m.g, Carubv10007047m.g, Carubv10007323m.g, Carubv10007515m.g, Carubv10007723m.g, Carubv10008098m.g, Carubv10008296m.g, Carubv10008350m.g, Carubv10008520m.g, Carubv10009204m.g, Carubv10010082m.g, Carubv10010400m.g, Carubv10011033m.g, Carubv10011424m.g, Carubv10011515m.g, Carubv10011673m.g,
Carubv10011926m.g, Carubv10012029m.g, Carubv10012069m.g, Carubv10012071m.g, Carubv10012193m.g, Carubv10012258m.g, Carubv10012662m.g, Carubv10012893m.g, Carubv10013001m.g, Carubv10013181m.g, Carubv10013189m.g, Carubv10013512m.g, Carubv10013688m.g, Carubv10014004m.g, Carubv10014249m.g, Carubv10014390m.g, Carubv10014539m.g, Carubv10014639m.g, Carubv10014849m.g, Carubv10015031m.g, Carubv10015350m.g, Carubv10015461m.g, Carubv10015465m.g, Carubv10015744m.g, Carubv10015789m.g,
Carubv10015955m.g, Carubv10016143m.g, Carubv10016290m.g, Carubv10016670m.g, Carubv10017620m.g, Carubv10017705m.g, Carubv10017729m.g, Carubv10018034m.g, Carubv10018157m.g, Carubv10018323m.g, Carubv10018326m.g, Carubv10018335m.g, Carubv10018855m.g, Carubv10018918m.g, Carubv10019285m.g, Carubv10019734m.g, Carubv10019880m.g, Carubv10019984m.g, Carubv10020122m.g, Carubv10020146m.g, Carubv10020432m.g, Carubv10020473m.g, Carubv10020684m.g, Carubv10021483m.g, Carubv10021554m.g,
Carubv10021767m.g, Carubv10022253m.g, Carubv10022282m.g, Carubv10022424m.g, Carubv10022661m.g, Carubv10022774m.g, Carubv10023708m.g, Carubv10024275m.g, Carubv10024591m.g, Carubv10024641m.g, Carubv10024939m.g, Carubv10025027m.g, Carubv10025478m.g, Carubv10025585m.g, Carubv10025821m.g, Carubv10026454m.g, Carubv10026643m.g, Carubv10026882m.g, Carubv10027623m.g, Carubv10027812m.g, Carubv10027846m.g, Carubv10028253m.g, Carubv10028595m.g
